# RNA biosynthesis > RNA polymerase III-dependent transcription > TFIIIc transcription factor complex

Organism: Physcomitrium patens
Source: MapMan bin assignment (PLAZA 5.0)

RNA biosynthesis > RNA polymerase III-dependent transcription > TFIIIc transcription factor complex > component TFC1/Tau95 (1):
- LOC112293703 (uncharacterized LOC112293703)

RNA biosynthesis > RNA polymerase III-dependent transcription > TFIIIc transcription factor complex > component TFC2/YY1 (1):
LOC112284206

RNA biosynthesis > RNA polymerase III-dependent transcription > TFIIIc transcription factor complex > promotor-binding component TFC3 (1):
- LOC112281384 (uncharacterized LOC112281384)

RNA biosynthesis > RNA polymerase III-dependent transcription > TFIIIc transcription factor complex > component TFC4/Tau131 (2):
Pp3c8_10366, Pp3c8_10360

RNA biosynthesis > RNA polymerase III-dependent transcription > TFIIIc transcription factor complex > component TFC7/Tau55 (1):
- LOC112276096 (uncharacterized LOC112276096)

Identifier: 15.4.4
Parent bin: RNA biosynthesis > RNA polymerase III-dependent transcription
Child terms with annotated genes: RNA biosynthesis > RNA polymerase III-dependent transcription > TFIIIc transcription factor complex > component TFC1/Tau95 (1); RNA biosynthesis > RNA polymerase III-dependent transcription > TFIIIc transcription factor complex > component TFC2/YY1 (1); RNA biosynthesis > RNA polymerase III-dependent transcription > TFIIIc transcription factor complex > promotor-binding component TFC3 (1); RNA biosynthesis > RNA polymerase III-dependent transcription > TFIIIc transcription factor complex > component TFC4/Tau131 (2); RNA biosynthesis > RNA polymerase III-dependent transcription > TFIIIc transcription factor complex > component TFC7/Tau55 (1)
